Pentose phosphate pathway in Xanthomonas oryzae pv. oryzae PXO99A

Class: Carbohydrate degradation. Proteins placed by automatic annotation (unreviewed entries).

Sub-pathway: D-ribulose 5-phosphate from D-glucose 6-phosphate (oxidative stage)
Step 1 of 3: glucose-6-phosphate dehydrogenase (NADP(+)) (EC 1.1.1.49); glucose-6-phosphate dehydrogenase [NAD(P)(+)] (EC 1.1.1.363). Genes: zwf (PXO_00608, A0A0K0GKJ7), zwf (PXO_02888, A0A0K0GQT3)
  D-glucose 6-phosphate + NADP(+) = 6-phospho-D-glucono-1,5-lactone + NADPH + H(+) [RHEA:15841]
Step 2 of 3: 6-phosphogluconolactonase (EC 3.1.1.31). Genes: pgl (PXO_00610, A0A0K0GK86)
  6-phospho-D-glucono-1,5-lactone + H2O = 6-phospho-D-gluconate + H(+) [RHEA:12556]

Not placed at a step:
Other members. Genes: gnd (PXO_04301, A0A0K0GHC9)
